Organism: Sulfuracidifex metallicus DSM 6482 = JCM 9184. Proteins placed by automatic annotation (unreviewed entries).

Member: sulfide-dependent adenosine diphosphate thiazole synthase (EC 2.4.2.59). Genes: thi4 (GC250_02290, A0A6A9QJL2)
  hydrogen sulfide + glycine + NAD(+) = ADP-5-ethyl-4-methylthiazole-2-carboxylate + nicotinamide + 3 H2O + H(+) [RHEA:55704]

Pathway: thiamine diphosphate biosynthesis (cofactor biosynthesis) in Sulfuracidifex metallicus DSM 6482 = JCM 9184.
